FMN biosynthesis in Polymorphospora rubra

Class: Cofactor biosynthesis. Proteins placed by automatic annotation (unreviewed entries).

Sub-pathway: FMN from riboflavin (ATP route)
Step 1 of 1: riboflavin kinase (EC 2.7.1.26); FAD synthase (EC 2.7.7.2). Genes: ribF (Prubr_40600, A0A810N4A8)
  riboflavin + ATP = FMN + ADP + H(+) [RHEA:14357]
  FMN + ATP + H(+) = FAD + diphosphate [RHEA:17237]
